Organism: Mus musculus (translated from human by orthology)

Regulation collected from pathway and interaction resources:
- Ar (Androgen receptor) regulates transcription of [this gene product] [HTRIdb; PMID 20610535]
- E2f4 (Transcription factor E2F4) induces transcription of [this gene product] [DoRothEA-A, PAZAR, RegNetwork, TRED, DoRothEA confidence A; PMID 21247883]
- Esr2 (Estrogen receptor beta) regulates transcription of [this gene product] [PAZAR; PMID 21235772]
- Ets1 (Protein C-ets-1) regulates transcription of [this gene product] [HOCOMOCO, PAZAR, DoRothEA confidence C; PMID 20019798]
- Smarca4 (SWI/SNF-related matrix-associated actin-dependent regulator of chromatin subfamily A member 4) regulates transcription of [this gene product] [PAZAR; PMID 19505939]

Target: Klhl21
Identifier: Q3U410
Protein name: Kelch-like protein 21